A KEGG organism pathway
Organism: Permianibacter aggregans (Prokaryotes > Bacteria > other Gammaproteobacteria > Permianibacter)
Genes are placed on KEGG's reference pathway by orthology. The organism may not use every step.

Reaction sequence 1
1. L-Glutamate => L-Glutamyl-tRNA(Glu). tRNA(Glu) + L-Glutamate + ATP <=> L-Glutamyl-tRNA(Glu) + Diphosphate + AMP (R05578, EC 6.1.1.17). Catalysed by glutamyl-tRNA synthetase: gltX (E2H98_02075).
2. L-Glutamyl-tRNA(Glu) => (S)-4-Amino-5-oxopentanoate. L-Glutamyl-tRNA(Glu) + NADPH + H+ <=> (S)-4-Amino-5-oxopentanoate + tRNA(Glu) + NADP+ (R04109, EC 1.2.1.70). Catalysed by glutamyl-tRNA reductase: E2H98_14135.
3. (S)-4-Amino-5-oxopentanoate => 5-Aminolevulinate. 5-Aminolevulinate <=> (S)-4-Amino-5-oxopentanoate (R02272, EC 5.4.3.8). Catalysed by glutamate-1-semialdehyde 2,1-aminomutase: hemL (E2H98_06015).
4. 5-Aminolevulinate => Porphobilinogen. 2 5-Aminolevulinate <=> Porphobilinogen + 2 H2O (R00036, EC 4.2.1.24). Catalysed by porphobilinogen synthase: hemB (E2H98_09710).
5. Porphobilinogen => Hydroxymethylbilane. 4 Porphobilinogen + H2O <=> Hydroxymethylbilane + 4 Ammonia (R00084, EC 2.5.1.61). Catalysed by hydroxymethylbilane synthase: hemC (E2H98_11995).
6. Hydroxymethylbilane => Uroporphyrinogen III. Hydroxymethylbilane <=> Uroporphyrinogen III + H2O (R03165, EC 4.2.1.75). Catalysed by uroporphyrinogen-III synthase: E2H98_12000.
7. Uroporphyrinogen III => Coproporphyrinogen III. Uroporphyrinogen III <=> Coproporphyrinogen III + 4 CO2 (R03197, EC 4.1.1.37). Catalysed by uroporphyrinogen decarboxylase: hemE (E2H98_12505).
8. Coproporphyrinogen III => Protoporphyrinogen IX. Coproporphyrinogen III + Oxygen <=> Protoporphyrinogen IX + 2 CO2 + 2 H2O (R03220, EC 1.3.3.3). Catalysed by coproporphyrinogen III oxidase: hemF (E2H98_09700). Alternatively: Coproporphyrinogen III + 2 S-Adenosyl-L-methionine <=> Protoporphyrinogen IX + 2 CO2 + 2 L-Methionine + 2 5'-Deoxyadenosine (R06895, EC 1.3.98.3). Catalysed by oxygen-independent coproporphyrinogen III oxidase: hemN (E2H98_18890).
9. Protoporphyrinogen IX => Protoporphyrin. Protoporphyrinogen IX + 3 Acceptor <=> Protoporphyrin + 3 Reduced acceptor (R12605, EC 1.3.99.-). Catalysed by protoporphyrinogen IX oxidase: E2H98_05895.
10. Protoporphyrin => Heme. Protoporphyrin + Fe2+ <=> Heme + 2 H+ (R00310, EC 4.98.1.1). Catalysed by protoporphyrin/coproporphyrin ferrochelatase: E2H98_18655.

Reaction sequence 2
1. L-Glutamyl-tRNA(Glu) => (S)-4-Amino-5-oxopentanoate. Reaction R04109 (E2H98_14135), as in step 2 of reaction sequence 1.
2. (S)-4-Amino-5-oxopentanoate => 5-Aminolevulinate. Reaction R02272 (hemL), as in step 3 of reaction sequence 1.
3. 5-Aminolevulinate => Porphobilinogen. Reaction R00036 (hemB), as in step 4 of reaction sequence 1.
4. Porphobilinogen => Hydroxymethylbilane. Reaction R00084 (hemC), as in step 5 of reaction sequence 1.
5. Hydroxymethylbilane => Uroporphyrinogen III. Reaction R03165 (E2H98_12000), as in step 6 of reaction sequence 1.
6. Uroporphyrinogen III => Precorrin 2. 2 S-Adenosyl-L-methionine + Uroporphyrinogen III <=> 2 S-Adenosyl-L-homocysteine + Precorrin 2 (R03194, EC 2.1.1.107). Catalysed by uroporphyrin-III C-methyltransferase / precorrin-2 dehydrogenase / sirohydrochlorin ferrochelatase: cobA (E2H98_12695); uroporphyrin-III C-methyltransferase: E2H98_12005.
7. Precorrin 2 => Sirohydrochlorin. Precorrin 2 + NAD+ <=> Sirohydrochlorin + NADH + H+ (R03947, EC 1.3.1.76). Catalysed by uroporphyrin-III C-methyltransferase / precorrin-2 dehydrogenase / sirohydrochlorin ferrochelatase: cobA.
8. Sirohydrochlorin => Siroheme. Siroheme + 2 H+ <=> Fe2+ + Sirohydrochlorin (R02864, EC 4.99.1.4). Catalysed by uroporphyrin-III C-methyltransferase / precorrin-2 dehydrogenase / sirohydrochlorin ferrochelatase: cobA.

Further reactions
* Cob(II)yrinate a,c diamide => Adenosyl cobyrinate a,c diamide. 2 ATP + 2 Cob(II)yrinate a,c diamide + [Reduced NADPH---hemoprotein reductase] <=> 2 Triphosphate + 2 Adenosyl cobyrinate a,c diamide + [Oxidized NADPH---hemoprotein reductase] (R12184, EC 2.5.1.17). Catalysed by cob(I)alamin adenosyltransferase: cobO (E2H98_18525).
* Coproporphyrin III => Fe-coproporphyrin III. Fe-coproporphyrin III + 2 H+ <=> Coproporphyrin III + Fe2+ (R11329, EC 4.99.1.9). Catalysed by protoporphyrin/coproporphyrin ferrochelatase: E2H98_18655.
* Cob(I)yrinate a,c diamide => Adenosyl cobyrinate a,c diamide. Cob(I)yrinate a,c diamide + ATP <=> Adenosyl cobyrinate a,c diamide + Triphosphate (R05220, EC 2.5.1.17). Catalysed by cob(I)alamin adenosyltransferase: cobO.
* Uroporphyrinogen I => Coproporphyrinogen I. Uroporphyrinogen I <=> Coproporphyrinogen I + 4 CO2 (R04972, EC 4.1.1.37). Catalysed by uroporphyrinogen decarboxylase: hemE.
* Fe2+ => Fe3+. Oxygen + 4 Fe2+ + 4 H+ <=> 4 Fe3+ + 2 H2O (R00078, EC 1.16.3.1). Catalysed by bacterioferritin: bfr (E2H98_15770).
* Heme => Heme O. Heme + H2O + trans,trans-Farnesyl diphosphate <=> Heme O + Diphosphate (R07411, EC 2.5.1.141). Catalysed by heme o synthase: E2H98_14405.
* Heme O => Heme A. Heme O + H2O + 2 Acceptor <=> Heme A + 2 Reduced acceptor (R07412, EC 1.17.99.9). Catalysed by heme a synthase: E2H98_14400.
* Cob(I)alamin => Cobamide coenzyme. ATP + Cob(I)alamin <=> Triphosphate + Cobamide coenzyme (R01492, EC 2.5.1.17). Catalysed by cob(I)alamin adenosyltransferase: cobO.
* Cobinamide => Adenosyl cobinamide. ATP + Cobinamide <=> Triphosphate + Adenosyl cobinamide (R07268, EC 2.5.1.17). Catalysed by cob(I)alamin adenosyltransferase: cobO.

Name of this pathway: Porphyrin metabolism - Permianibacter aggregans
KEGG pathway pagr00860
Class: Metabolism > Metabolism of cofactors and vitamins

Porphyrins are a group of chemical compounds with the backbone ring structure consisting of four linked pyrrole units. Metal complexes of porphyrins, as well as those of corrinoids with the one-carbon shorter ring structure, play important biological roles. They include iron-containing heme, magnesium-containing chlorophyll, nickel-containing coenzyme F430 and cobalt-containing cobamide (such as vitamin B12 coenzyme) as shown in this map.

Modules complete in this genome
* Heme biosynthesis, plants and bacteria, glutamate => heme (M00121)
* Siroheme biosynthesis, glutamyl-tRNA => siroheme (M00846)
